RNA biosynthesis > RNA polymerase II-dependent transcription > transcription co-activation > MEDIATOR complex > other components
Carica papaya, MapMan bin assignment (PLAZA 5.0)

Identifier: 15.3.4.4.5
Parent bin: RNA biosynthesis > RNA polymerase II-dependent transcription > transcription co-activation > MEDIATOR complex
Child terms with annotated genes: RNA biosynthesis > RNA polymerase II-dependent transcription > transcription co-activation > MEDIATOR complex > other components > component MED25 (2); RNA biosynthesis > RNA polymerase II-dependent transcription > transcription co-activation > MEDIATOR complex > other components > component MED26 (1); RNA biosynthesis > RNA polymerase II-dependent transcription > transcription co-activation > MEDIATOR complex > other components > component MED34 (1)

RNA biosynthesis > RNA polymerase II-dependent transcription > transcription co-activation > MEDIATOR complex > other components > component MED25 (2):
- Cpa.g.sc13.36
- Cpa.g.sc1.211

RNA biosynthesis > RNA polymerase II-dependent transcription > transcription co-activation > MEDIATOR complex > other components > component MED26 (1):
Cpa.g.sc92.76

RNA biosynthesis > RNA polymerase II-dependent transcription > transcription co-activation > MEDIATOR complex > other components > component MED34 (1):
Cpa.g.sc137.23
